AGORA2 Enterococcus faecalis KB1: Cholesterol metabolism
Organism: Enterococcus faecalis KB1
4 reactions and 5 genes.

- Dimethylallyl diphosphate + Isopentenyl diphosphate → Geranyl diphosphate + Diphosphate in the cytosol. Dimethylallyltranstransferase (EC 2.5.1.1), encoded by Enterococcus_faecalis_KB1__.RAST.CDS.1390 and unknown genes.
- Geranyl diphosphate + Isopentenyl diphosphate → Farnesyl diphosphate + Diphosphate in the cytosol. Geranyltranstransferase (EC 2.5.1.10), encoded by Enterococcus_faecalis_KB1__.RAST.CDS.1390 and unknown genes.
- Farnesyl diphosphate + Isopentenyl diphosphate → 2-trans,6-trans,10-trans-geranylgeranyl diphosphate(3-) + Diphosphate in the cytosol. Farnesyltranstransferase (EC 2.5.1.29), encoded by (Enterococcus_faecalis_KB1__.RAST.CDS.303 or Enterococcus_faecalis_KB1__.RAST.CDS.2309) or Enterococcus_faecalis_KB1__.RAST.CDS.302.
- Farnesyl diphosphate + Isopentenyl diphosphate → Diphosphate + trans,trans,cis-Geranylgeranyl diphosphate in the cytosol. Farnesyltranstransferase (Trans, Trans, Cis-Geranylgeranyl Diphosphate-Generating) (EC 2.5.1.-), encoded by Enterococcus_faecalis_KB1__.RAST.CDS.2795.

Genes: Enterococcus_faecalis_KB1__.RAST.CDS.1390, Enterococcus_faecalis_KB1__.RAST.CDS.303, Enterococcus_faecalis_KB1__.RAST.CDS.2309, Enterococcus_faecalis_KB1__.RAST.CDS.302, Enterococcus_faecalis_KB1__.RAST.CDS.2795